Glyoxylate cycle in Bacillus aquiflavi

Class: Carbohydrate metabolism. Proteins placed by automatic annotation (unreviewed entries).

Sub-pathway: (S)-malate from isocitrate
Step 2 of 2: malate synthase (EC 2.3.3.9). Genes: aceB (G4D64_13915, A0A6B3W3Z3)
  glyoxylate + acetyl-CoA + H2O = (S)-malate + CoA + H(+) [RHEA:18181]
